D-glycero-D-manno-heptose 7-phosphate biosynthesis in Noviherbaspirillum autotrophicum

Class: Carbohydrate biosynthesis. Proteins placed by automatic annotation (unreviewed entries).

Sub-pathway: D-glycero-alpha-D-manno-heptose 7-phosphate and D-glycero-beta-D-manno-heptose 7-phosphate from sedoheptulose 7-phosphate
Step 1 of 1: D-sedoheptulose-7-phosphate isomerase (EC 5.3.1.28). Genes: gmhA (TSA66_22780, A0A0C2BSI7)
  2 D-sedoheptulose 7-phosphate = D-glycero-alpha-D-manno-heptose 7-phosphate + D-glycero-beta-D-manno-heptose 7-phosphate [RHEA:27489]
